Glycerophospholipid metabolism in Cyclobacterium halophilum IBRC M 10761
Subsystem of EMBL GEMs Cyclobacterium halophilum IBRC M 10761, a genome-scale metabolic model of Cyclobacterium halophilum IBRC M 10761. It holds 108 reactions and 14 genes.
The model file names no subsystems; reactions are grouped by the subsystem or pathway that their identifiers have in BiGG, VMH, KEGG or MetaCyc, so a group may be only a fragment of its pathway.

1. 2-acyl-glycerophospho-ethanolamine acyltransferase (n-C12:0) (2AGPEAT120)
   2-Acyl-sn-glycero-3-phosphoethanolamine (n-C12:0) + ATP + Dodecanoate (n-C12:0) => AMP + Phosphatidylethanolamine (didodecanoyl, n-C12:0) + Diphosphate  (cytosol)

2. 2-acyl-glycerophospho-glycerol acyltransferase (n-C14:0) (2AGPGAT140)
   2-Acyl-sn-glycero-3-phosphoglycerol (n-C14:0) + ATP + Tetradecanoate (n-C14:0) => AMP + Phosphatidylglycerol (ditetradecanoyl, n-C14:0) + Diphosphate  (cytosol)

3. Aldose reductase (acetol) (ALR4x)
   Acetol + H+ + NADH => (R)-Propane-1,2-diol + NAD+  (cytosol)

4. Glycerophosphodiester phosphodiesterase (Glycerophosphoglycerol) (GPDDA4), EC 3.1.4.46
   Glycerophosphoglycerol + H2O => Glycerol + Glycerol 3-phosphate + H+  (cytosol)
   Genes: WP_092168682.1 or WP_092170034.1 or WP_092170187.1

5. Glycerol-3-phosphate acyltransferase (C12:0) (G3PAT120), EC 2.3.1.15
   Dodecanoyl-ACP (n-C12:0ACP) + Glycerol 3-phosphate => 1-dodecanoyl-sn-glycerol 3-phosphate + Acyl carrier protein  (cytosol)

6. 1-tetradecanoyl-sn-glycerol 3-phosphate O-acyltransferase (n-C12:0) (AGPAT120), EC 2.3.1.51
   1-dodecanoyl-sn-glycerol 3-phosphate + Dodecanoyl-ACP (n-C12:0ACP) => Acyl carrier protein + 1,2-didodecanoyl-sn-glycerol 3-phosphate  (cytosol)
   Genes: WP_092173873.1

7. CDP-diacylglycerol synthetase (n-C12:0) (DASYN120), EC 2.7.7.41
   CTP + H+ + 1,2-didodecanoyl-sn-glycerol 3-phosphate => CDP-1,2-didodecanoylglycerol + Diphosphate  (cytosol)
   Genes: WP_092171223.1 or WP_092171396.1

8. Phosphatidylglycerol synthase (n-C12:0) (PGSA120), EC 2.7.8.5
   CDP-1,2-didodecanoylglycerol + Glycerol 3-phosphate => CMP + H+ + Phosphatidylglycerophosphate (didodecanoyl, n-C12:0)  (cytosol)

9. Phosphatidylglycerol phosphate phosphatase (n-C14:0) (PGPP120), EC 3.1.3.27
   H2O + Phosphatidylglycerophosphate (didodecanoyl, n-C12:0) => Phosphatidylglycerol (didodecanoyl, n-C12:0) + Phosphate  (cytosol)

10. Glycerol-3-phosphate acyltransferase (C14:0) (G3PAT140), EC 2.3.1.15
   Glycerol 3-phosphate + Myristoyl-ACP (n-C14:0ACP) => 1-tetradecanoyl-sn-glycerol 3-phosphate + Acyl carrier protein  (cytosol)

11. 1-tetradecanoyl-sn-glycerol 3-phosphate O-acyltransferase (n-C14:0) (AGPAT140), EC 2.3.1.51
   1-tetradecanoyl-sn-glycerol 3-phosphate + Myristoyl-ACP (n-C14:0ACP) => Acyl carrier protein + 1,2-ditetradecanoyl-sn-glycerol 3-phosphate  (cytosol)
   Genes: WP_092173873.1

12. CDP-diacylglycerol synthetase (n-C14:0) (DASYN140), EC 2.7.7.41
   CTP + H+ + 1,2-ditetradecanoyl-sn-glycerol 3-phosphate => CDP-1,2-ditetradecanoylglycerol + Diphosphate  (cytosol)
   Genes: WP_092171223.1 or WP_092171396.1

13. Phosphatidylglycerol synthase (n-C14:0) (PGSA140)
   CDP-1,2-ditetradecanoylglycerol + Glycerol 3-phosphate => CMP + H+ + Phosphatidylglycerophosphate (ditetradecanoyl, n-C14:0)  (cytosol)

14. Phosphatidylserine syntase (n-C14:0) (PSSA140)
   CDP-1,2-ditetradecanoylglycerol + L-Serine => CMP + H+ + Phosphatidylserine (ditetradecanoyl, n-C14:0)  (cytosol)

15. Phosphatidylserine decarboxylase (n-C14:0) (PSD140)
   H+ + Phosphatidylserine (ditetradecanoyl, n-C14:0) => CO2 + Phosphatidylethanolamine (ditetradecanoyl, n-C14:0)  (cytosol)
   Genes: WP_092171220.1

16. Phosphatidate phosphatase (n-C14:0) (PAPA140)
   H2O + 1,2-ditetradecanoyl-sn-glycerol 3-phosphate => 1,2-Diacyl-sn-glycerol (ditetradecanoyl, n-C14:0) + Phosphate  (cytosol)

17. Diacylglycerol kinase (n-C14:0) (DAGK140)
   1,2-Diacyl-sn-glycerol (ditetradecanoyl, n-C14:0) + ATP => ADP + H+ + 1,2-ditetradecanoyl-sn-glycerol 3-phosphate  (cytosol)
   Genes: WP_092175196.1

18. Glycerol-3-phosphate acyltransferase (C14:1) (G3PAT141), EC 2.3.1.15
   Glycerol 3-phosphate + Cis-tetradec-7-enoyl-[acyl-carrier protein] (n-C14:1) => 1-tetradec-7-enoyl-sn-glycerol 3-phosphate + Acyl carrier protein  (cytosol)

19. 1-tetradec-7-enoyl-sn-glycerol 3-phosphate O-acyltransferase (n-C14:1) (AGPAT141), EC 2.3.1.51
   1-tetradec-7-enoyl-sn-glycerol 3-phosphate + Cis-tetradec-7-enoyl-[acyl-carrier protein] (n-C14:1) => Acyl carrier protein + 1,2-ditetradec-7-enoyl-sn-glycerol 3-phosphate  (cytosol)

20. CDP-diacylglycerol synthetase (n-C14:1) (DASYN141), EC 2.7.7.41
   CTP + H+ + 1,2-ditetradec-7-enoyl-sn-glycerol 3-phosphate => CDP-1,2-ditetradec-7-enoylglycerol + Diphosphate  (cytosol)
   Genes: WP_092171223.1

21. Phosphatidylglycerol synthase (n-C14:1) (PGSA141)
   CDP-1,2-ditetradec-7-enoylglycerol + Glycerol 3-phosphate => CMP + H+ + Phosphatidylglycerophosphate (ditetradec-7-enoyl, n-C14:1)  (cytosol)

22. Phosphatidylglycerol phosphate phosphatase (n-C14:1) (PGPP141)
   H2O + Phosphatidylglycerophosphate (ditetradec-7-enoyl, n-C14:1) => Phosphatidylglycerol (ditetradec-7-enoyl, n-C14:1) + Phosphate  (cytosol)

23. Phosphatidylserine syntase (n-C14:1) (PSSA141)
   CDP-1,2-ditetradec-7-enoylglycerol + L-Serine => CMP + H+ + Phosphatidylserine (ditetradec-7-enoyl, n-C14:1)  (cytosol)

24. Phosphatidylserine decarboxylase (n-C14:1) (PSD141)
   H+ + Phosphatidylserine (ditetradec-7-enoyl, n-C14:1) => CO2 + Phosphatidylethanolamine (ditetradec-7-enoyl, n-C14:1)  (cytosol)
   Genes: WP_092171220.1

25. Phosphatidate phosphatase (n-C14:1) (PAPA141)
   H2O + 1,2-ditetradec-7-enoyl-sn-glycerol 3-phosphate => 1,2-Diacyl-sn-glycerol (ditetradec-7-enoyl, n-C14:1) + Phosphate  (cytosol)

26. Diacylglycerol kinase (n-C14:1) (DAGK141)
   1,2-Diacyl-sn-glycerol (ditetradec-7-enoyl, n-C14:1) + ATP => ADP + H+ + 1,2-ditetradec-7-enoyl-sn-glycerol 3-phosphate  (cytosol)
   Genes: WP_092175196.1

27. Glycerol-3-phosphate acyltransferase (C16:0) (G3PAT160), EC 2.3.1.15
   Glycerol 3-phosphate + Palmitoyl-ACP (n-C16:0ACP) => 1-hexadecanoyl-sn-glycerol 3-phosphate + Acyl carrier protein  (cytosol)

28. 1-hexadecanoyl-sn-glycerol 3-phosphate O-acyltransferase (n-C16:0) (AGPAT160), EC 2.3.1.51
   1-hexadecanoyl-sn-glycerol 3-phosphate + Palmitoyl-ACP (n-C16:0ACP) => Acyl carrier protein + 1,2-dihexadecanoyl-sn-glycerol 3-phosphate  (cytosol)
   Genes: WP_092173873.1

29. CDP-diacylglycerol synthetase (n-C16:0) (DASYN160), EC 2.7.7.41
   CTP + H+ + 1,2-dihexadecanoyl-sn-glycerol 3-phosphate => CDP-1,2-dihexadecanoylglycerol + Diphosphate  (cytosol)
   Genes: WP_092171223.1 or WP_092171396.1

30. CDPPT160
   CDP-1,2-dihexadecanoylglycerol + Myo-Inositol => CMP + H+ + Phosphatidyl 1D myo inositol  (cytosol)

31. Phosphatidylglycerol synthase (n-C16:0) (PGSA160), EC 2.7.8.5
   CDP-1,2-dihexadecanoylglycerol + Glycerol 3-phosphate => CMP + H+ + Phosphatidylglycerophosphate (dihexadecanoyl, n-C16:0)  (cytosol)

32. Phosphatidylglycerol phosphate phosphatase (n-C16:0) (PGPP160), EC 3.1.3.27
   H2O + Phosphatidylglycerophosphate (dihexadecanoyl, n-C16:0) => Phosphatidylglycerol (dihexadecanoyl, n-C16:0) + Phosphate  (cytosol)

33. Phosphatidylserine syntase (n-C16:0) (PSSA160), EC 2.7.8.8
   CDP-1,2-dihexadecanoylglycerol + L-Serine => CMP + H+ + Phosphatidylserine (dihexadecanoyl, n-C16:0)  (cytosol)

34. Phosphatidylserine decarboxylase (n-C16:0) (PSD160), EC 4.1.1.65
   H+ + Phosphatidylserine (dihexadecanoyl, n-C16:0) => CO2 + Phosphatidylethanolamine (dihexadecanoyl, n-C16:0)  (cytosol)
   Genes: WP_092171220.1

35. Phosphatidate phosphatase (n-C16:0) (PAPA160), EC 3.1.3.4
   H2O + 1,2-dihexadecanoyl-sn-glycerol 3-phosphate => 1,2-Diacyl-sn-glycerol (dihexadecanoyl, n-C16:0) + Phosphate  (cytosol)
   Genes: WP_092169141.1

36. Diacylglycerol kinase (n-C16:0) (DAGK160), EC 2.7.1.107
   1,2-Diacyl-sn-glycerol (dihexadecanoyl, n-C16:0) + ATP => ADP + H+ + 1,2-dihexadecanoyl-sn-glycerol 3-phosphate  (cytosol)
   Genes: WP_092175196.1

37. Glycerol-3-phosphate acyltransferase (C16:1) (G3PAT161), EC 2.3.1.15
   Glycerol 3-phosphate + Cis-hexadec-9-enoyl-[acyl-carrier protein] (n-C16:1) => 1-hexadec-9-enoyl-sn-glycerol 3-phosphate + Acyl carrier protein  (cytosol)

38. 1-hexadec-7-enoyl-sn-glycerol 3-phosphate O-acyltransferase (n-C16:1) (AGPAT161), EC 2.3.1.51
   1-hexadec-9-enoyl-sn-glycerol 3-phosphate + Cis-hexadec-9-enoyl-[acyl-carrier protein] (n-C16:1) => Acyl carrier protein + 1,2-dihexadec-9-enoyl-sn-glycerol 3-phosphate  (cytosol)
   Genes: WP_092173873.1

39. CDP-diacylglycerol synthetase (n-C16:1) (DASYN161), EC 2.7.7.41
   CTP + H+ + 1,2-dihexadec-9-enoyl-sn-glycerol 3-phosphate => CDP-1,2-dihexadec-9-enoylglycerol + Diphosphate  (cytosol)
   Genes: WP_092171223.1 or WP_092171396.1

40. Phosphatidylglycerol synthase (n-C16:1) (PGSA161), EC 2.7.8.5
   CDP-1,2-dihexadec-9-enoylglycerol + Glycerol 3-phosphate => CMP + H+ + Phosphatidylglycerophosphate (dihexadec-9-enoyl, n-C16:1)  (cytosol)

41. Phosphatidylglycerol phosphate phosphatase (n-C16:1) (PGPP161), EC 3.1.3.27
   H2O + Phosphatidylglycerophosphate (dihexadec-9-enoyl, n-C16:1) => Phosphatidylglycerol (dihexadec-9-enoyl, n-C16:1) + Phosphate  (cytosol)

42. Phosphatidylserine syntase (n-C16:1) (PSSA161), EC 2.7.8.8
   CDP-1,2-dihexadec-9-enoylglycerol + L-Serine => CMP + H+ + Phosphatidylserine (dihexadec-9-enoyl, n-C16:1)  (cytosol)

43. Phosphatidylserine decarboxylase (n-C16:1) (PSD161), EC 4.1.1.65
   H+ + Phosphatidylserine (dihexadec-9-enoyl, n-C16:1) => CO2 + Phosphatidylethanolamine (dihexadec-9enoyl, n-C16:1)  (cytosol)
   Genes: WP_092171220.1

44. Glycerol-3-phosphate acyltransferase (C18:0) (G3PAT180), EC 2.3.1.15
   Glycerol 3-phosphate + Octadecanoyl-ACP (n-C18:0ACP) => 1-octadecanoyl-sn-glycerol 3-phosphate + Acyl carrier protein  (cytosol)

45. 1-octadecanoyl-sn-glycerol 3-phosphate O-acyltransferase (n-C18:0) (AGPAT180), EC 2.3.1.51
   1-octadecanoyl-sn-glycerol 3-phosphate + Octadecanoyl-ACP (n-C18:0ACP) => Acyl carrier protein + 1,2-dioctadecanoyl-sn-glycerol 3-phosphate  (cytosol)
   Genes: WP_092173873.1

46. CDP-diacylglycerol synthetase (n-C18:0) (DASYN180), EC 2.7.7.41
   CTP + H+ + 1,2-dioctadecanoyl-sn-glycerol 3-phosphate => CDP-1,2-dioctadecanoylglycerol + Diphosphate  (cytosol)
   Genes: WP_092171223.1 or WP_092171396.1

47. Phosphatidylglycerol synthase (n-C18:0) (PGSA180), EC 2.7.8.5
   CDP-1,2-dioctadecanoylglycerol + Glycerol 3-phosphate => CMP + H+ + Phosphatidylglycerophosphate (dioctadecanoyl, n-C18:0)  (cytosol)

48. Phosphatidylglycerol phosphate phosphatase (n-C18:0) (PGPP180), EC 3.1.3.27
   H2O + Phosphatidylglycerophosphate (dioctadecanoyl, n-C18:0) => Phosphatidylglycerol (dioctadecanoyl, n-C18:0) + Phosphate  (cytosol)

49. Phosphatidylserine syntase (n-C18:0) (PSSA180), EC 2.7.8.8
   CDP-1,2-dioctadecanoylglycerol + L-Serine => CMP + H+ + Phosphatidylserine (dioctadecanoyl, n-C18:0)  (cytosol)

50. Phosphatidylserine decarboxylase (n-C18:0) (PSD180), EC 4.1.1.65
   H+ + Phosphatidylserine (dioctadecanoyl, n-C18:0) => CO2 + Phosphatidylethanolamine (dioctadecanoyl, n-C18:0)  (cytosol)
   Genes: WP_092171220.1

51. Glycerol-3-phosphate acyltransferase (C18:1) (G3PAT181), EC 2.3.1.15
   Glycerol 3-phosphate + Cis-octadec-11-enoyl-[acyl-carrier protein] (n-C18:1) => 1-octadec-11-enoyl-sn-glycerol 3-phosphate + Acyl carrier protein  (cytosol)

52. 1-octadec-7-enoyl-sn-glycerol 3-phosphate O-acyltransferase (n-C18:1) (AGPAT181), EC 2.3.1.51
   1-octadec-11-enoyl-sn-glycerol 3-phosphate + Cis-octadec-11-enoyl-[acyl-carrier protein] (n-C18:1) => Acyl carrier protein + 1,2-dioctadec-11-enoyl-sn-glycerol 3-phosphate  (cytosol)
   Genes: WP_092173873.1

53. CDP-diacylglycerol synthetase (n-C18:1) (DASYN181), EC 2.7.7.41
   CTP + H+ + 1,2-dioctadec-11-enoyl-sn-glycerol 3-phosphate => CDP-1,2-dioctadec-11-enoylglycerol + Diphosphate  (cytosol)
   Genes: WP_092171223.1 or WP_092171396.1

54. Phosphatidylglycerol synthase (n-C18:1) (PGSA181), EC 2.7.8.5
   CDP-1,2-dioctadec-11-enoylglycerol + Glycerol 3-phosphate => CMP + H+ + Phosphatidylglycerophosphate (dioctadec-11-enoyl, n-C18:1)  (cytosol)

55. Phosphatidylglycerol phosphate phosphatase (n-C18:1) (PGPP181), EC 3.1.3.27
   H2O + Phosphatidylglycerophosphate (dioctadec-11-enoyl, n-C18:1) => Phosphatidylglycerol (dioctadec-11-enoyl, n-C18:1) + Phosphate  (cytosol)

56. Phosphatidylserine syntase (n-C18:1) (PSSA181), EC 2.7.8.8
   CDP-1,2-dioctadec-11-enoylglycerol + L-Serine => CMP + H+ + Phosphatidylserine (dioctadec-11-enoyl, n-C18:1)  (cytosol)

57. Phosphatidylserine decarboxylase (n-C18:1) (PSD181), EC 4.1.1.65
   H+ + Phosphatidylserine (dioctadec-11-enoyl, n-C18:1) => CO2 + Phosphatidylethanolamine (dioctadec-11-enoyl, n-C18:1)  (cytosol)
   Genes: WP_092171220.1

58. Glycerol-3-phosphate dehydrogenase (NAD) (G3PD1), EC 1.1.1.94
   Glycerol 3-phosphate + NAD+ <=> Dihydroxyacetone phosphate + H+ + NADH  (cytosol)
   Genes: WP_092169651.1 or WP_092170008.1 or WP_092178808.1

59. Lysophospholipase L2 (2-acylglycerophosphoethanolamine, n-C18:0) (LPLIPAL2E180), EC 3.1.1.5
   2-Acyl-sn-glycero-3-phosphoethanolamine (n-C18:0) + H2O => Sn-Glycero-3-phosphoethanolamine + H+ + Octadecanoate (n-C18:0)  (cytosol)
   Genes: WP_092169569.1

60. Glycerophosphodiester phosphodiesterase (Glycerophosphoethanolamine) (GPDDA2), EC 3.1.4.46
   Sn-Glycero-3-phosphoethanolamine + H2O => Ethanolamine + Glycerol 3-phosphate + H+  (cytosol)
   Genes: WP_092168682.1 or WP_092170034.1 or WP_092170187.1

61. Phosphatidylglycerol phosphate phosphatase (periplasm, n-C14:0) (PGPP120pp), EC 3.1.3.27
   H2O + Phosphatidylglycerophosphate (didodecanoyl, n-C12:0) => Phosphatidylglycerol (didodecanoyl, n-C12:0) + Phosphate  (periplasm)

62. Phospholipase A2 (phosphatidylglycerol, n-C12:0) (periplasm) (PLIPA2G120pp)
   H2O + Phosphatidylglycerol (didodecanoyl, n-C12:0) => 1-Acyl-sn-glycero-3-phosphoglycerol (n-C12:0) + Dodecanoate (n-C12:0) + H+  (periplasm)

63. Lysophospholipase L1 (2-acylglycerophosphoglycerol, n-C12:0) (periplasm) (LPLIPAL1G120pp)
   1-Acyl-sn-glycero-3-phosphoglycerol (n-C12:0) + H2O => Dodecanoate (n-C12:0) + Glycerophosphoglycerol + H+  (periplasm)
   Genes: WP_092174163.1

64. Phosphatidylglycerol phosphate phosphatase (periplasm, n-C14:0) (PGPP140pp)
   H2O + Phosphatidylglycerophosphate (ditetradecanoyl, n-C14:0) => Phosphatidylglycerol (ditetradecanoyl, n-C14:0) + Phosphate  (periplasm)

65. Phospholipase A1 (phosphatidylglycerol, n-C14:0) (periplasm) (PLIPA1G140pp)
   H2O + Phosphatidylglycerol (ditetradecanoyl, n-C14:0) => 2-Acyl-sn-glycero-3-phosphoglycerol (n-C14:0) + H+ + Tetradecanoate (n-C14:0)  (periplasm)

66. Phospholipase A2 (phosphatidylglycerol, n-C14:0) (periplasm) (PLIPA2G140pp)
   H2O + Phosphatidylglycerol (ditetradecanoyl, n-C14:0) => 1-Acyl-sn-glycero-3-phosphoglycerol (n-C14:0) + H+ + Tetradecanoate (n-C14:0)  (periplasm)

67. Lysophospholipase L1 (2-acylglycerophosphoglycerol, n-C14:0) (periplasm) (LPLIPAL1G140pp)
   1-Acyl-sn-glycero-3-phosphoglycerol (n-C14:0) + H2O => Glycerophosphoglycerol + H+ + Tetradecanoate (n-C14:0)  (periplasm)
   Genes: WP_092174163.1

68. Phosphatidylglycerol phosphate phosphatase (periplasm, n-C16:0) (PGPP160pp), EC 3.1.3.27
   H2O + Phosphatidylglycerophosphate (dihexadecanoyl, n-C16:0) => Phosphatidylglycerol (dihexadecanoyl, n-C16:0) + Phosphate  (periplasm)

69. Phospholipase A2 (phosphatidylglycerol, n-C16:0) (periplasm) (PLIPA2G160pp)
   H2O + Phosphatidylglycerol (dihexadecanoyl, n-C16:0) => 1-Acyl-sn-glycero-3-phosphoglycerol (n-C16:0) + H+ + Hexadecanoate (n-C16:0)  (periplasm)

70. Lysophospholipase L1 (2-acylglycerophosphoglycerol, n-C16:0) (periplasm) (LPLIPAL1G160pp)
   1-Acyl-sn-glycero-3-phosphoglycerol (n-C16:0) + H2O => Glycerophosphoglycerol + H+ + Hexadecanoate (n-C16:0)  (periplasm)
   Genes: WP_092174163.1

71. Phosphatidylglycerol phosphate phosphatase (periplasm, n-C16:1) (PGPP161pp), EC 3.1.3.27
   H2O + Phosphatidylglycerophosphate (dihexadec-9-enoyl, n-C16:1) => Phosphatidylglycerol (dihexadec-9-enoyl, n-C16:1) + Phosphate  (periplasm)

72. Phospholipase A2 (phosphatidylglycerol, n-C16:1) (periplasm) (PLIPA2G161pp)
   H2O + Phosphatidylglycerol (dihexadec-9-enoyl, n-C16:1) => 1-Acyl-sn-glycero-3-phosphoglycerol (n-C16:1) + H+ + Hexadecenoate (n-C16:1)  (periplasm)

73. Lysophospholipase L1 (2-acylglycerophosphoglycerol, n-C16:1) (periplasm) (LPLIPAL1G161pp)
   1-Acyl-sn-glycero-3-phosphoglycerol (n-C16:1) + H2O => Glycerophosphoglycerol + H+ + Hexadecenoate (n-C16:1)  (periplasm)
   Genes: WP_092174163.1

74. Phosphatidylglycerol phosphate phosphatase (periplasm, n-C18:0) (PGPP180pp), EC 3.1.3.27
   H2O + Phosphatidylglycerophosphate (dioctadecanoyl, n-C18:0) => Phosphatidylglycerol (dioctadecanoyl, n-C18:0) + Phosphate  (periplasm)

75. Phospholipase A2 (phosphatidylglycerol, n-C18:0) (periplasm) (PLIPA2G180pp)
   H2O + Phosphatidylglycerol (dioctadecanoyl, n-C18:0) => 1-Acyl-sn-glycero-3-phosphoglycerol (n-C18:0) + H+ + Octadecanoate (n-C18:0)  (periplasm)

76. Lysophospholipase L1 (2-acylglycerophosphoglycerol, n-C18:0) (periplasm) (LPLIPAL1G180pp)
   1-Acyl-sn-glycero-3-phosphoglycerol (n-C18:0) + H2O => Glycerophosphoglycerol + H+ + Octadecanoate (n-C18:0)  (periplasm)
   Genes: WP_092174163.1

77. Phosphatidylglycerol phosphate phosphatase (periplasm, n-C18:1) (PGPP181pp), EC 3.1.3.27
   H2O + Phosphatidylglycerophosphate (dioctadec-11-enoyl, n-C18:1) => Phosphatidylglycerol (dioctadec-11-enoyl, n-C18:1) + Phosphate  (periplasm)

78. Phospholipase A2 (phosphatidylglycerol, n-C18:1) (periplasm) (PLIPA2G181pp)
   H2O + Phosphatidylglycerol (dioctadec-11-enoyl, n-C18:1) => 1-Acyl-sn-glycero-3-phosphoglycerol (n-C18:1) + H+ + Octadecenoate (n-C18:1)  (periplasm)

79. Lysophospholipase L1 (2-acylglycerophosphoglycerol, n-C18:1) (periplasm) (LPLIPAL1G181pp)
   1-Acyl-sn-glycero-3-phosphoglycerol (n-C18:1) + H2O => Glycerophosphoglycerol + H+ + Octadecenoate (n-C18:1)  (periplasm)
   Genes: WP_092174163.1

80. Phospholipase A1 (phosphatidylethanolamine, n-C12:0) (periplasm) (PLIPA1E120pp)
   H2O + Phosphatidylethanolamine (didodecanoyl, n-C12:0) => 2-Acyl-sn-glycero-3-phosphoethanolamine (n-C12:0) + Dodecanoate (n-C12:0) + H+  (periplasm)

81. Phospholipase A2 (phosphatidate, n-C12:0) (periplasm) (PLIPA2A120pp), EC 3.1.1.4
   H2O + 1,2-didodecanoyl-sn-glycerol 3-phosphate => 1-dodecanoyl-sn-glycerol 3-phosphate + Dodecanoate (n-C12:0) + H+  (periplasm)

82. Lysophospholipase L1 (2-acylglycerophosphotidate, n-C12:0) (periplasm) (LPLIPAL1A120pp), EC 3.1.1.5
   1-dodecanoyl-sn-glycerol 3-phosphate + H2O => Dodecanoate (n-C12:0) + Glycerol 3-phosphate + H+  (periplasm)
   Genes: WP_092174163.1

83. Phospholipase A2 (phosphatidate, n-C14:0) (periplasm) (PLIPA2A140pp), EC 3.1.1.4
   H2O + 1,2-ditetradecanoyl-sn-glycerol 3-phosphate => 1-tetradecanoyl-sn-glycerol 3-phosphate + H+ + Tetradecanoate (n-C14:0)  (periplasm)

84. Lysophospholipase L1 (2-acylglycerophosphotidate, n-C14:0) (periplasm) (LPLIPAL1A140pp), EC 3.1.1.5
   1-tetradecanoyl-sn-glycerol 3-phosphate + H2O => Glycerol 3-phosphate + H+ + Tetradecanoate (n-C14:0)  (periplasm)
   Genes: WP_092174163.1

85. Phospholipase A2 (phosphatidate, n-C14:1) (periplasm) (PLIPA2A141pp), EC 3.1.1.4
   H2O + 1,2-ditetradec-7-enoyl-sn-glycerol 3-phosphate => 1-tetradec-7-enoyl-sn-glycerol 3-phosphate + H+ + Tetradecenoate (n-C14:1)  (periplasm)

86. Lysophospholipase L1 (2-acylglycerophosphotidate, n-C14:1) (periplasm) (LPLIPAL1A141pp), EC 3.1.1.5
   1-tetradec-7-enoyl-sn-glycerol 3-phosphate + H2O => Glycerol 3-phosphate + H+ + Tetradecenoate (n-C14:1)  (periplasm)
   Genes: WP_092174163.1

87. Phospholipase A2 (phosphatidate, n-C16:0) (periplasm) (PLIPA2A160pp), EC 3.1.1.4
   H2O + 1,2-dihexadecanoyl-sn-glycerol 3-phosphate => 1-hexadecanoyl-sn-glycerol 3-phosphate + H+ + Hexadecanoate (n-C16:0)  (periplasm)

88. Lysophospholipase L1 (2-acylglycerophosphotidate, n-C16:0) (periplasm) (LPLIPAL1A160pp), EC 3.1.1.5
   1-hexadecanoyl-sn-glycerol 3-phosphate + H2O => Glycerol 3-phosphate + H+ + Hexadecanoate (n-C16:0)  (periplasm)
   Genes: WP_092174163.1

89. Phospholipase A2 (phosphatidate, n-C16:1) (periplasm) (PLIPA2A161pp)
   H2O + 1,2-dihexadec-9-enoyl-sn-glycerol 3-phosphate => 1-hexadec-9-enoyl-sn-glycerol 3-phosphate + H+ + Hexadecenoate (n-C16:1)  (periplasm)

90. Lysophospholipase L1 (2-acylglycerophosphotidate, n-C16:1) (periplasm) (LPLIPAL1A161pp)
   1-hexadec-9-enoyl-sn-glycerol 3-phosphate + H2O => Glycerol 3-phosphate + H+ + Hexadecenoate (n-C16:1)  (periplasm)
   Genes: WP_092174163.1

91. Phospholipase A2 (phosphatidate, n-C18:0) (periplasm) (PLIPA2A180pp), EC 3.1.1.4
   H2O + 1,2-dioctadecanoyl-sn-glycerol 3-phosphate => 1-octadecanoyl-sn-glycerol 3-phosphate + H+ + Octadecanoate (n-C18:0)  (periplasm)

92. Lysophospholipase L1 (2-acylglycerophosphotidate, n-C18:0) (periplasm) (LPLIPAL1A180pp), EC 3.1.1.5
   1-octadecanoyl-sn-glycerol 3-phosphate + H2O => Glycerol 3-phosphate + H+ + Octadecanoate (n-C18:0)  (periplasm)
   Genes: WP_092174163.1

93. Phospholipase A2 (phosphatidate, n-C18:1) (periplasm) (PLIPA2A181pp)
   H2O + 1,2-dioctadec-11-enoyl-sn-glycerol 3-phosphate => 1-octadec-11-enoyl-sn-glycerol 3-phosphate + H+ + Octadecenoate (n-C18:1)  (periplasm)

94. Lysophospholipase L1 (2-acylglycerophosphotidate, n-C18:1) (periplasm) (LPLIPAL1A181pp)
   1-octadec-11-enoyl-sn-glycerol 3-phosphate + H2O => Glycerol 3-phosphate + H+ + Octadecenoate (n-C18:1)  (periplasm)
   Genes: WP_092174163.1

95. Phospholipase A2 (phosphatidylethanolamine, n-C14:0) (periplasm) (PLIPA2E140pp)
   H2O + Phosphatidylethanolamine (ditetradecanoyl, n-C14:0) => 1-Acyl-sn-glycero-3-phosphoethanolamine (n-C14:0) + H+ + Tetradecanoate (n-C14:0)  (periplasm)

96. Lysophospholipase L1 (2-acylglycerophosphoethanolamine, n-C14:0) (periplasm) (LPLIPAL1E140pp)
   1-Acyl-sn-glycero-3-phosphoethanolamine (n-C14:0) + H2O => Sn-Glycero-3-phosphoethanolamine + H+ + Tetradecanoate (n-C14:0)  (periplasm)
   Genes: WP_092174163.1

97. Phospholipase A2 (phosphatidylethanolamine, n-C14:1) (periplasm) (PLIPA2E141pp)
   H2O + Phosphatidylethanolamine (ditetradec-7-enoyl, n-C14:1) => 1-Acyl-sn-glycero-3-phosphoethanolamine (n-C14:1) + H+ + Tetradecenoate (n-C14:1)  (periplasm)

98. Lysophospholipase L1 (2-acylglycerophosphoethanolamine, n-C14:1) (periplasm) (LPLIPAL1E141pp)
   1-Acyl-sn-glycero-3-phosphoethanolamine (n-C14:1) + H2O => Sn-Glycero-3-phosphoethanolamine + H+ + Tetradecenoate (n-C14:1)  (periplasm)
   Genes: WP_092174163.1

99. Phospholipase A2 (phosphatidylethanolamine, n-C16:0) (periplasm) (PLIPA2E160pp)
   H2O + Phosphatidylethanolamine (dihexadecanoyl, n-C16:0) => 1-Acyl-sn-glycero-3-phosphoethanolamine (n-C16:0) + H+ + Hexadecanoate (n-C16:0)  (periplasm)

100. Lysophospholipase L1 (2-acylglycerophosphoethanolamine, n-C16:0) (periplasm) (LPLIPAL1E160pp)
   1-Acyl-sn-glycero-3-phosphoethanolamine (n-C16:0) + H2O => Sn-Glycero-3-phosphoethanolamine + H+ + Hexadecanoate (n-C16:0)  (periplasm)
   Genes: WP_092174163.1

101. Phospholipase A2 (phosphatidylethanolamine, n-C16:1) (periplasm) (PLIPA2E161pp)
   H2O + Phosphatidylethanolamine (dihexadec-9enoyl, n-C16:1) => 1-Acyl-sn-glycero-3-phosphoethanolamine (n-C16:1) + H+ + Hexadecenoate (n-C16:1)  (periplasm)

102. Lysophospholipase L1 (2-acylglycerophosphoethanolamine, n-C16:1) (periplasm) (LPLIPAL1E161pp)
   1-Acyl-sn-glycero-3-phosphoethanolamine (n-C16:1) + H2O => Sn-Glycero-3-phosphoethanolamine + H+ + Hexadecenoate (n-C16:1)  (periplasm)
   Genes: WP_092174163.1

103. Phospholipase A2 (phosphatidylethanolamine, n-C18:0) (periplasm) (PLIPA2E180pp)
   H2O + Phosphatidylethanolamine (dioctadecanoyl, n-C18:0) => 1-Acyl-sn-glycero-3-phosphoethanolamine (n-C18:0) + H+ + Octadecanoate (n-C18:0)  (periplasm)

104. Lysophospholipase L1 (2-acylglycerophosphoethanolamine, n-C18:0) (periplasm) (LPLIPAL1E180pp)
   1-Acyl-sn-glycero-3-phosphoethanolamine (n-C18:0) + H2O => Sn-Glycero-3-phosphoethanolamine + H+ + Octadecanoate (n-C18:0)  (periplasm)
   Genes: WP_092174163.1

105. Phospholipase A2 (phosphatidylethanolamine, n-C18:1) (periplasm) (PLIPA2E181pp)
   H2O + Phosphatidylethanolamine (dioctadec-11-enoyl, n-C18:1) => 1-Acyl-sn-glycero-3-phosphoethanolamine (n-C18:1) + H+ + Octadecenoate (n-C18:1)  (periplasm)

106. Lysophospholipase L1 (2-acylglycerophosphoethanolamine, n-C18:1) (periplasm) (LPLIPAL1E181pp)
   1-Acyl-sn-glycero-3-phosphoethanolamine (n-C18:1) + H2O => Sn-Glycero-3-phosphoethanolamine + H+ + Octadecenoate (n-C18:1)  (periplasm)
   Genes: WP_092174163.1

107. Phospholipase A2 (phosphatidylglycerol, n-C14:1) (periplasm) (PLIPA2G141pp)
   H2O + Phosphatidylglycerol (ditetradec-7-enoyl, n-C14:1) => 1-Acyl-sn-glycero-3-phosphoglycerol (n-C14:1) + H+ + Tetradecenoate (n-C14:1)  (periplasm)

108. Lysophospholipase L1 (2-acylglycerophosphoglycerol, n-C14:1) (periplasm) (LPLIPAL1G141pp)
   1-Acyl-sn-glycero-3-phosphoglycerol (n-C14:1) + H2O => Glycerophosphoglycerol + H+ + Tetradecenoate (n-C14:1)  (periplasm)
   Genes: WP_092174163.1

Genes: WP_092173873.1, WP_092175196.1, WP_092171223.1, WP_092171396.1, WP_092169651.1, WP_092170008.1, WP_092178808.1, WP_092168682.1, WP_092170034.1, WP_092170187.1, WP_092174163.1, WP_092169569.1, WP_092169141.1, WP_092171220.1